# alpha-Linolenic acid metabolism - Xenorhabdus poinarii
KEGG pathway xpo00592
Organism: Xenorhabdus poinarii (Prokaryotes > Bacteria > Enterobacteria > Xenorhabdus)
Genes are placed on KEGG's reference pathway by orthology. The organism may not use every step.
Class: Metabolism > Lipid metabolism

## Reactions
  3-Oxo-OPC8-CoA => OPC6-CoA. OPC6-CoA + Acetyl-CoA <=> CoA + 3-Oxo-OPC8-CoA (R07891, EC 2.3.1.16). Catalysed by acetyl-CoA acyltransferase: fadI (XPG1_1169), fadA (XPG1_3064).
  3-Oxo-OPC6-CoA => OPC4-CoA. OPC4-CoA + Acetyl-CoA <=> CoA + 3-Oxo-OPC6-CoA (R07895, EC 2.3.1.16). Catalysed by acetyl-CoA acyltransferase: fadI, fadA.
  3-Oxo-OPC4-CoA => (+)-7-Isojasmonic acid CoA. (+)-7-Isojasmonic acid CoA + Acetyl-CoA <=> CoA + 3-Oxo-OPC4-CoA (R07899, EC 2.3.1.16). Catalysed by acetyl-CoA acyltransferase: fadI, fadA.
